MapMan bin: Photosynthesis > photophosphorylation > photosystem II > assembly > thylakoid biogenesis factor (CPSFL1)
Species: Pisum sativum
Database: MapMan bin assignment (PLAZA 5.0)
Identifier: 1.1.1.3.25
Parent bin: Photosynthesis > photophosphorylation > photosystem II > assembly

Genes assigned to this bin (2):
- Psat4g058800
- Psat4g058760
